Organism: Tremella mesenterica. Proteins placed by automatic annotation (unreviewed entries).

Sub-pathway: sirohydrochlorin from precorrin-2
Step 1 of 1: precorrin-2 dehydrogenase (EC 1.3.1.76). Genes: M231_04244 (A0A4Q1BL19)
  precorrin-2 + NAD(+) = sirohydrochlorin + NADH + 2 H(+) [RHEA:15613]

Pathway: siroheme biosynthesis (porphyrin-containing compound metabolism) in Tremella mesenterica.
